Organism: Parapedobacter koreensis. Proteins placed by automatic annotation (unreviewed entries).

Sub-pathway: pyridoxal 5'-phosphate from pyridoxine 5'-phosphate
Step 1 of 1: pyridoxal 5'-phosphate synthase (EC 1.4.3.5). Genes: pdxH (SAMN05421740_10271, A0A1H7I1H7)
  pyridoxine 5'-phosphate + O2 = pyridoxal 5'-phosphate + H2O2 [RHEA:15149]
  pyridoxamine 5'-phosphate + O2 + H2O = pyridoxal 5'-phosphate + H2O2 + NH4(+) [RHEA:15817]

Pathway: pyridoxal 5'-phosphate salvage (cofactor metabolism) in Parapedobacter koreensis.
